# Glutathione metabolism - Aureococcus anophagefferens
KEGG pathway aaf00480
Organism: Aureococcus anophagefferens (Eukaryotes > Protists > Stramenopiles > Pelagophytes)
Genes are placed on KEGG's reference pathway by orthology. The organism may not use every step.
Class: Metabolism > Metabolism of other amino acids

Glutathione biosynthesis, glutamate => glutathione (module M00118, partly present):
Step 1: L-Glutamate => gamma-L-Glutamyl-L-cysteine. ATP + L-Glutamate + L-Cysteine <=> ADP + Orthophosphate + gamma-L-Glutamyl-L-cysteine (R00894, EC 6.3.2.2). Catalysed by glutamate---cysteine ligase catalytic subunit: AURANDRAFT_19032, AURANDRAFT_30964.
Step 2: gamma-L-Glutamyl-L-cysteine => Glutathione. ATP + gamma-L-Glutamyl-L-cysteine + Glycine <=> ADP + Orthophosphate + Glutathione (R00497, EC 6.3.2.3). Catalysed by glutathione synthase: AURANDRAFT_19915.

Further reactions:
* NADPH + Glutathione disulfide => NADP+ + Glutathione. 2 Glutathione + NADP+ <=> Glutathione disulfide + NADPH + H+ (R00115, EC 1.8.1.7). Catalysed by glutathione reductase (NADPH): AURANDRAFT_25558.
* Glutathione => Glutathione disulfide. Hydrogen peroxide + 2 Glutathione <=> Glutathione disulfide + 2 H2O (R00274, EC 1.11.1.9). Catalysed by glutathione peroxidase: Gpx1 (AURANDRAFT_77997), Gpx3 (AURANDRAFT_78003).
* Glutathione => Cys-Gly + L-Glutamate. Glutathione + H2O <=> Cys-Gly + L-Glutamate (R00494, EC 3.4.19.13). Catalysed by gamma-glutamyltranspeptidase / glutathione hydrolase: AURANDRAFT_58975.
* Cys-Gly => Glycine + L-Cysteine. Cys-Gly + H2O <=> L-Cysteine + Glycine (R00899, EC 3.4.11.1, 3.4.11.2). Catalysed by leucyl aminopeptidase: AURANDRAFT_28164; aminopeptidase N: AURANDRAFT_70490.
* Glutathione + L-Amino acid => (5-L-Glutamyl)-L-amino acid + Cys-Gly. Glutathione + L-Amino acid <=> Cys-Gly + (5-L-Glutamyl)-L-amino acid (R01262, EC 2.3.2.2). Catalysed by gamma-glutamyltranspeptidase / glutathione hydrolase: AURANDRAFT_58975.
* RX + Glutathione => R-S-Glutathione. RX + Glutathione <=> Halide + R-S-Glutathione (R03522, EC 2.5.1.18). Catalysed by glutathione S-transferase: AURANDRAFT_17741, AURANDRAFT_19765, AURANDRAFT_19775, AURANDRAFT_34759, AURANDRAFT_5092, AURANDRAFT_59981, AURANDRAFT_61075, AURANDRAFT_61543, AURANDRAFT_65149, AURANDRAFT_69374, Grx1 (AURANDRAFT_77970); prostaglandin-H2 D-isomerase / glutathione transferase: AURANDRAFT_18711, AURANDRAFT_18713, AURANDRAFT_28542, AURANDRAFT_35132.
* R-S-Glutathione => R-S-Cysteinylglycine + L-Glutamate. R-S-Glutathione + H2O <=> R-S-Cysteinylglycine + L-Glutamate (R03916, EC 2.3.2.2). Catalysed by gamma-glutamyltranspeptidase / glutathione hydrolase: AURANDRAFT_58975.
* R-S-Cysteinylglycine => S-Substituted L-cysteine + Glycine. R-S-Cysteinylglycine + H2O <=> S-Substituted L-cysteine + Glycine (R04951, EC 3.4.11.1, 3.4.11.2). Catalysed by leucyl aminopeptidase: AURANDRAFT_28164; aminopeptidase N: AURANDRAFT_70490.
* Glutathione <=> Cys-Gly + 5-Oxoproline (R11861, EC 4.3.2.7). Catalysed by glutathione-specific gamma-glutamylcyclotransferase: AURANDRAFT_31828.
* Glutathione => Glutathione disulfide. 2 Glutathione + ROOH <=> Glutathione disulfide + H2O + ROH (R12578, EC 1.11.1.27). Catalysed by peroxiredoxin 6: AURANDRAFT_70105.
* Tryparedoxin => Tryparedoxin disulfide. 2'-Deoxyribonucleoside diphosphate + Tryparedoxin disulfide + H2O <=> Ribonucleoside diphosphate + Tryparedoxin (R08363, EC 1.17.4.1). Catalysed by ribonucleoside-diphosphate reductase subunit M1: RRL2 (AURANDRAFT_30730), RRL1 (AURANDRAFT_37557), RRL5 (AURANDRAFT_54285); ribonucleoside-diphosphate reductase subunit M2: RRS2 (AURANDRAFT_60022).
* Trypanothione => Trypanothione disulfide. 2'-Deoxyribonucleoside diphosphate + Trypanothione disulfide + H2O <=> Ribonucleoside diphosphate + Trypanothione (R08364, EC 1.17.4.1). Catalysed by ribonucleoside-diphosphate reductase subunit M1: RRL2, RRL1, RRL5; ribonucleoside-diphosphate reductase subunit M2: RRS2.
* NADP+ => NADPH. 6-Phospho-D-gluconate + NADP+ <=> D-Ribulose 5-phosphate + CO2 + NADPH + H+ (R01528, EC 1.1.1.44). Catalysed by 6-phosphogluconate dehydrogenase: GND (AURANDRAFT_65719).
* NADP+ => NADPH. beta-D-Glucose 6-phosphate + NADP+ <=> D-Glucono-1,5-lactone 6-phosphate + NADPH + H+ (R02736, EC 1.1.1.363, 1.1.1.49). Catalysed by glucose-6-phosphate 1-dehydrogenase: G6PD (AURANDRAFT_51995), AURANDRAFT_59602, AURANDRAFT_72841.
* L-Ornithine => Putrescine. L-Ornithine <=> Putrescine + CO2 (R00670, EC 4.1.1.17). Catalysed by ornithine decarboxylase: ODC1 (AURANDRAFT_27655).
* Putrescine => Spermidine. S-Adenosylmethioninamine + Putrescine <=> 5'-Methylthioadenosine + Spermidine (R01920, EC 2.5.1.16). Catalysed by spermidine synthase: AURANDRAFT_59112, AURANDRAFT_65831.
* Cadaverine => Aminopropylcadaverine. S-Adenosylmethioninamine + Cadaverine <=> 5'-Methylthioadenosine + Aminopropylcadaverine (R08359, EC 2.5.1.16). Catalysed by spermidine synthase: AURANDRAFT_59112, AURANDRAFT_65831.
